Chorismate biosynthesis in Aequorivita ciconiae

Class: Metabolic intermediate biosynthesis. Proteins placed by automatic annotation (unreviewed entries).

Sub-pathway: chorismate from D-erythrose 4-phosphate and phosphoenolpyruvate
Step 3 of 7: 3-dehydroquinate dehydratase (EC 4.2.1.10). Genes: aroQ (EI546_02085, A0A410FZY3)
  3-dehydroquinate = 3-dehydroshikimate + H2O [RHEA:21096]
Step 5 of 7: shikimate kinase (EC 2.7.1.71). Genes: aroK (EI546_06805, A0A410G2H0)
  shikimate + ATP = 3-phosphoshikimate + ADP + H(+) [RHEA:13121]
Step 6 of 7: 3-phosphoshikimate 1-carboxyvinyltransferase (EC 2.5.1.19). Genes: EI546_07715 (A0A410G2W3)
  3-phosphoshikimate + phosphoenolpyruvate = 5-O-(1-carboxyvinyl)-3-phosphoshikimate + phosphate [RHEA:21256]
Step 7 of 7: chorismate synthase (EC 4.2.3.5). Genes: aroC (EI546_02470, A0A410G089)
  5-O-(1-carboxyvinyl)-3-phosphoshikimate = chorismate + phosphate [RHEA:21020]
